Organism: Phyllostachys edulis
Source: MapMan bin assignment (PLAZA 5.0)

Component NDUFA13 (2):
PH02Gene05440, PH02Gene15258

Component NDUFA2 (4):
PH02Gene17188, PH02Gene17311, PH02Gene17314, PH02Gene29550

Component NDUFA3 (1):
PH02Gene12871

Component NDUFA5 (3):
PH02Gene07766, PH02Gene19688, PH02Gene14160

Component NDUFA6 (2):
PH02Gene32488, PH02Gene50877

Component NDUFA7 (2):
PH02Gene24647, PH02Gene00768

Component NDUFA8 (2):
PH02Gene00048, PH02Gene12956

Component NDUFA9 (2):
PH02Gene05892, PH02Gene10960

Component NDUFA12 (2):
PH02Gene03959, PH02Gene33921

MapMan bin: Cellular respiration > oxidative phosphorylation > NADH dehydrogenase complex > non-core modules > alpha subcomplex
Identifier: 2.4.1.4.1
Parent bin: Cellular respiration > oxidative phosphorylation > NADH dehydrogenase complex > non-core modules
Child terms with annotated genes: Cellular respiration > oxidative phosphorylation > NADH dehydrogenase complex > non-core modules > alpha subcomplex > component NDUFA13 (2); Cellular respiration > oxidative phosphorylation > NADH dehydrogenase complex > non-core modules > alpha subcomplex > component NDUFA2 (4); Cellular respiration > oxidative phosphorylation > NADH dehydrogenase complex > non-core modules > alpha subcomplex > component NDUFA3 (1); Cellular respiration > oxidative phosphorylation > NADH dehydrogenase complex > non-core modules > alpha subcomplex > component NDUFA5 (3); Cellular respiration > oxidative phosphorylation > NADH dehydrogenase complex > non-core modules > alpha subcomplex > component NDUFA6 (2); Cellular respiration > oxidative phosphorylation > NADH dehydrogenase complex > non-core modules > alpha subcomplex > component NDUFA7 (2); Cellular respiration > oxidative phosphorylation > NADH dehydrogenase complex > non-core modules > alpha subcomplex > component NDUFA8 (2); Cellular respiration > oxidative phosphorylation > NADH dehydrogenase complex > non-core modules > alpha subcomplex > component NDUFA9 (2); Cellular respiration > oxidative phosphorylation > NADH dehydrogenase complex > non-core modules > alpha subcomplex > component NDUFA12 (2)
